Organism: Natronobacterium texcoconense. Proteins placed by automatic annotation (unreviewed entries).

Sub-pathway: L-leucine from 3-methyl-2-oxobutanoate
Step 2 of 4: 3-isopropylmalate dehydratase (EC 4.2.1.33). Genes: SAMN04489842_3528 (A0A1H1IFP6), leuC (SAMN04489842_3529, A0A1H1IFQ8)
  (2R,3S)-3-isopropylmalate = (2S)-2-isopropylmalate [RHEA:32287]
Step 4 of 4: branched-chain-amino-acid transaminase (EC 2.6.1.42). Genes: ilvE (SAMN04489842_2395, A0A1H1GFL0)
  L-isoleucine + 2-oxoglutarate = (S)-3-methyl-2-oxopentanoate + L-glutamate [RHEA:24801]
  L-valine + 2-oxoglutarate = 3-methyl-2-oxobutanoate + L-glutamate [RHEA:24813]
  L-leucine + 2-oxoglutarate = 4-methyl-2-oxopentanoate + L-glutamate [RHEA:18321]

Pathway: L-leucine biosynthesis (amino-acid biosynthesis) in Natronobacterium texcoconense.
